Guanine degradation in Adineta ricciae

Class: Purine metabolism. Proteins placed by automatic annotation (unreviewed entries).

Sub-pathway: xanthine from guanine
Step 1 of 1: guanine deaminase (EC 3.5.4.3). Genes: XAT740_LOCUS17494 (A0A814MWL3), XAT740_LOCUS59169 (A0A816GD27)
  guanine + H2O + H(+) = xanthine + NH4(+) [RHEA:14665]
